Peptidoglycan biosynthesis in Pseudochrobactrum saccharolyticum

Class: Cell wall biogenesis. Proteins placed by automatic annotation (unreviewed entries).

Member: D-alanine--D-alanine ligase (EC 6.3.2.4). Genes: ddl (HNQ68_001476, A0A7W8AID3), ddl (HNQ68_002473, A0A7W8AMM3)
  2 D-alanine + ATP = D-alanyl-D-alanine + ADP + phosphate + H(+) [RHEA:11224]
Member: UDP-N-acetylmuramate dehydrogenase (EC 1.3.1.98). Genes: murB (HNQ68_002474, A0A7W8AL83)
  UDP-N-acetyl-alpha-D-muramate + NADP(+) = UDP-N-acetyl-3-O-(1-carboxyvinyl)-alpha-D-glucosamine + NADPH + H(+) [RHEA:12248]
Member: glutamate racemase (EC 5.1.1.3). Genes: murI (HNQ68_001375, A0A7W8AKC5)
  L-glutamate = D-glutamate [RHEA:12813]
Member: UDP-N-acetylmuramoyl-L-alanine--D-glutamate ligase (EC 6.3.2.9). Genes: murD (HNQ68_002478, A0A7W8EQR6)
  UDP-N-acetyl-alpha-D-muramoyl-L-alanine + D-glutamate + ATP = UDP-N-acetyl-alpha-D-muramoyl-L-alanyl-D-glutamate + ADP + phosphate + H(+) [RHEA:16429]
Member: UDP-N-acetylglucosamine 1-carboxyvinyltransferase (EC 2.5.1.7). Genes: murA (HNQ68_002272, A0A7W8AJW6)
  phosphoenolpyruvate + UDP-N-acetyl-alpha-D-glucosamine = UDP-N-acetyl-3-O-(1-carboxyvinyl)-alpha-D-glucosamine + phosphate [RHEA:18681]
Member: UDP-N-acetylmuramate--L-alanine ligase (EC 6.3.2.8). Genes: murC (HNQ68_002475, A0A7W8AMF8)
  UDP-N-acetyl-alpha-D-muramate + L-alanine + ATP = UDP-N-acetyl-alpha-D-muramoyl-L-alanine + ADP + phosphate + H(+) [RHEA:23372]
Member: UDP-N-acetylmuramoyl-L-alanyl-D-glutamate--2,6-diaminopimelate ligase (EC 6.3.2.13). Genes: murE (HNQ68_002481, A0A7W8EQI5)
  UDP-N-acetyl-alpha-D-muramoyl-L-alanyl-D-glutamate + meso-2,6-diaminopimelate + ATP = UDP-N-acetyl-alpha-D-muramoyl-L-alanyl-gamma-D-glutamyl-meso-2,6-diaminopimelate + ADP + phosphate + H(+) [RHEA:23676]
Member: peptidoglycan glycosyltransferase (EC 2.4.99.28). Genes: HNQ68_000742 (A0A7W8AHB2), HNQ68_001691 (A0A7W8AIW3), mtgA (HNQ68_003071, A0A7W8AMG3), HNQ68_000048 (A0A7W8EN52), HNQ68_002833 (A0A7W8EQD6)
  [GlcNAc-(1->4)-Mur2Ac(oyl-L-Ala-gamma-D-Glu-L-Lys-D-Ala-D-Ala)](n)-di-trans,octa-cis-undecaprenyl diphosphate + beta-D-GlcNAc-(1->4)-Mur2Ac(oyl-L-Ala-gamma-D-Glu-L-Lys-D-Ala-D-Ala)-di-trans,octa-cis-undecaprenyl diphosphate = [GlcNAc-(1->4)-Mur2Ac(oyl-L-Ala-gamma-D-Glu-L-Lys-D-Ala-D-Ala)](n+1)-di-trans,octa-cis-undecaprenyl diphosphate + di-trans,octa-cis-undecaprenyl diphosphate + H(+) [RHEA:23708]
Member: UDP-N-acetylmuramoyl-tripeptide--D-alanyl-D-alanine ligase (EC 6.3.2.10). Genes: murF (HNQ68_002480, A0A7W8ENX0)
  D-alanyl-D-alanine + UDP-N-acetyl-alpha-D-muramoyl-L-alanyl-gamma-D-glutamyl-meso-2,6-diaminopimelate + ATP = UDP-N-acetyl-alpha-D-muramoyl-L-alanyl-gamma-D-glutamyl-meso-2,6-diaminopimeloyl-D-alanyl-D-alanine + ADP + phosphate + H(+) [RHEA:28374]
Member: phospho-N-acetylmuramoyl-pentapeptide-transferase (EC 2.7.8.13). Genes: mraY (HNQ68_002479, A0A7W8EQ23)
  UDP-N-acetyl-alpha-D-muramoyl-L-alanyl-gamma-D-glutamyl-meso-2,6-diaminopimeloyl-D-alanyl-D-alanine + di-trans,octa-cis-undecaprenyl phosphate = di-trans,octa-cis-undecaprenyl diphospho-N-acetyl-alpha-D-muramoyl-L-alanyl-D-glutamyl-meso-2,6-diaminopimeloyl-D-alanyl-D-alanine + UMP [RHEA:28386]
Member: undecaprenyldiphospho-muramoylpentapeptide beta-N-acetylglucosaminyltransferase (EC 2.4.1.227). Genes: murG (HNQ68_002476, A0A7W8AME1)
  di-trans,octa-cis-undecaprenyl diphospho-N-acetyl-alpha-D-muramoyl-L-alanyl-D-glutamyl-meso-2,6-diaminopimeloyl-D-alanyl-D-alanine + UDP-N-acetyl-alpha-D-glucosamine = di-trans,octa-cis-undecaprenyl diphospho-[N-acetyl-alpha-D-glucosaminyl-(1->4)]-N-acetyl-alpha-D-muramoyl-L-alanyl-D-glutamyl-meso-2,6-diaminopimeloyl-D-alanyl-D-alanine + UDP + H(+) [RHEA:31227]
Other members. Genes: HNQ68_000069 (A0A7W8AFJ9), HNQ68_000247 (A0A7W8AGC9), murJ (HNQ68_000713, A0A7W8AGW6), HNQ68_000794 (A0A7W8AH45), HNQ68_000989 (A0A7W8AHH0), HNQ68_001279 (A0A7W8AI99), HNQ68_001324 (A0A7W8AIC5), HNQ68_000718 (A0A7W8AJ35), HNQ68_001522 (A0A7W8AKZ2), HNQ68_002871 (A0A7W8AL14), HNQ68_002936 (A0A7W8AM57), HNQ68_000183 (A0A7W8EN98), HNQ68_000618 (A0A7W8ENP9), HNQ68_003325 (A0A7W8ERQ6)
